Entner-Doudoroff pathway in Caproicibacterium amylolyticum LBM18003

Genome GCF_014467055.1 (Clostridia); 1 of 1 orthologous groups present.

- Eda, 2-keto-3-deoxy-6-phosphogluconate aldolase (COG0800; EC 4.1.2.14): H6X83_RS02210 (WP_212507548.1, 215 aa), H6X83_RS05320 (WP_212508109.1, 322 aa)
